Organism: Leuconostoc citreum KM20. Proteins placed by automatic annotation (unreviewed entries).

Other members. Genes: rfbD (LCK_01192, B1MZR7)

Pathway: dTDP-L-rhamnose biosynthesis (carbohydrate biosynthesis) in Leuconostoc citreum KM20.
